Urea degradation in Hypsizygus marmoreus

Class: Nitrogen metabolism. Proteins placed by automatic annotation (unreviewed entries).

Sub-pathway: CO(2) and NH(3) from urea (urease route)
Step 1 of 1: urease (EC 3.5.1.5). Genes: URE1 (Hypma_006413, A0A369JVF9)
  urea + 2 H2O + H(+) = hydrogencarbonate + 2 NH4(+) [RHEA:20557]
